# Sulfur relay system - Aliivibrio salmonicida
KEGG pathway vsa04122
Organism: Aliivibrio salmonicida (Prokaryotes > Bacteria > other Gammaproteobacteria > Aliivibrio)
Derived from the reference map by orthology, which does not show that the pathway is active here.
Class: Genetic Information Processing > Folding, sorting and degradation

Interactions and regulation (reference wiring, genes placed by orthology)
iscS activates VSAL_I1421 [TST].
moaD binds moeB.
moaD activates moaE.
iscS activates moeB.
VSAL_I0309 [tusB] activates dsrF.
dsrE activates dsrF.
iscS activates thiI.
thiI binds thiF.
thiS activates thiF.

Genes
trmU (VSAL_I2197): tRNA (5-methylaminomethyl-2-thiouridylate)-methyltransferase [K00566; EC 2.8.1.13]
VSAL_I1421: sulfurtransferase (rhodanese-like protein) [K01011; EC 2.8.1.1, 2.8.1.2]
thiF (VSAL_I2985): thiamine biosynthesis adenylyltransferase ThiF [K03148; EC 2.7.7.73]
thiI (VSAL_I0938): thiamine biosynthesis protein ThiI [K03151; EC 2.8.1.4]
thiS (VSAL_I2986): sulfur carrier protein [K03154]
moaE (VSAL_I1880): molybdopterin-converting factor subunit 2 [K03635; EC 2.8.1.12]
moaD (VSAL_I1879): sulfur-carrier protein [K03636]
moaC (VSAL_I1878): molybdenum cofactor biosynthesis protein C [K03637; EC 4.6.1.17]
moaA (VSAL_I1877): molybdenum cofactor biosynthesis protein A [K03639; EC 4.1.99.22]
mog (VSAL_II0646): molybdopterin biosynthesis protein [K03831; EC 2.7.7.75]
iscS (VSAL_I0717): cysteine desulfurase [K04487; EC 2.8.1.7]
dsrE (VSAL_I0307): tRNA 2-thiouridine synthesizing protein D [K07235; EC 2.8.1.-]
dsrF (VSAL_I0308): tRNA 2-thiouridine synthesizing protein C [K07236]
VSAL_I0309: Hypothetical protein [K07237]
moeB (VSAL_I1931): molybdopterin biosynthesis protein MoeB [K21029; EC 2.7.7.80]
